Organism: Cercospora berteroae. Proteins placed by automatic annotation (unreviewed entries).

Sub-pathway: L-valine from pyruvate
Step 1 of 4: acetolactate synthase (EC 2.2.1.6). Genes: CBER1_08328 (A0A2S6CJJ7)
  2 pyruvate + H(+) = (2S)-2-acetolactate + CO2 [RHEA:25249]
Step 2 of 4: ketol-acid reductoisomerase (NADP(+)) (EC 1.1.1.86); ketol-acid reductoisomerase [NAD(P)(+)] (EC 1.1.1.383). Genes: CBER1_04655 (A0A2S6BR19)
  (2R)-2,3-dihydroxy-3-methylbutanoate + NADP(+) = (2S)-2-acetolactate + NADPH + H(+) [RHEA:22068]
  (2R,3R)-2,3-dihydroxy-3-methylpentanoate + NADP(+) = (S)-2-ethyl-2-hydroxy-3-oxobutanoate + NADPH + H(+) [RHEA:13493]
Step 3 of 4: dihydroxy-acid dehydratase (EC 4.2.1.9). Genes: CBER1_04999 (A0A2S6BQW0)
  (2R)-2,3-dihydroxy-3-methylbutanoate = 3-methyl-2-oxobutanoate + H2O [RHEA:24809]
  (2R,3R)-2,3-dihydroxy-3-methylpentanoate = (S)-3-methyl-2-oxopentanoate + H2O [RHEA:27694]
Step 3 of 4: dihydroxy-acid dehydratase (EC 4.2.1.9). Genes: CBER1_07706 (A0A2S6BT87)
  (2R,3R)-2,3-dihydroxy-3-methylpentanoate = (S)-3-methyl-2-oxopentanoate + H2O [RHEA:27694]
  (2R)-2,3-dihydroxy-3-methylbutanoate = 3-methyl-2-oxobutanoate + H2O [RHEA:24809]

Not placed at a step:
Other members. Genes: CBER1_03085 (A0A2S6CHJ1)

Pathway: L-valine biosynthesis (amino-acid biosynthesis) in Cercospora berteroae.
